Glyoxylate and dicarboxylate metabolism in Mycobacterium bohemicum DSM 44277
Subsystem of EMBL GEMs Mycobacterium bohemicum DSM 44277, a genome-scale metabolic model of Mycobacterium bohemicum DSM 44277. It holds 3 reactions and 5 genes.
The model file names no subsystems; reactions are grouped by the subsystem or pathway that their identifiers have in BiGG, VMH, KEGG or MetaCyc, so a group may be only a fragment of its pathway.

1. Glycolate oxidase (GLYCTO1), EC 1.1.3.15
   Glycolate + O2 -> Glyoxylate + Hydrogen peroxide  (cytosol)
   Genes: WP_085178941.1 or WP_085179117.1

2. Glyoxylate oxidase (GLXO1)
   Glyoxylate + H2O + NAD+ -> 2 H+ + NADH + Oxalate  (cytosol)
   Genes: WP_085179382.1 or WP_085182220.1

3. Glyoxylate dehydrogenase (GLXO3r), EC 1.2.3.5
   Glyoxylate + H2O + O2 -> H+ + Hydrogen peroxide + Oxalate  (cytosol)
   Genes: WP_085180675.1

Genes: WP_085179382.1, WP_085182220.1, WP_085180675.1, WP_085178941.1, WP_085179117.1